Affected pathways in Duchenne muscular dystrophy
Equus caballus pathway, WikiPathways WP5356
This pathway was inferred from Homo sapiens pathway WP5356.gpml (WP5356_r139788) with a 92.0% conversion rate.
Classified as: inflammatory macrophage; muscular disease pathway; muscular disease; alternatively activated macrophage; Duchenne muscular dystrophy; muscle cell; disease pathway; macrophage; altered calcium/calcium-mediated signaling pathway; mesenchymal stem cell

DMD (Duchenne Muscular Dystrophy) is a genetic disorder that primarily affects muscles in the body, causing progressive muscle weakness and wasting. It is caused by mutations in the DMD gene, which results in a deficiency or absence of the protein dystrophin, leading to muscle degeneration.

DMD is characterized by abnormal calcium levels resulting from dysfunction in the muscle cell membrane. This leads to the uncontrolled opening of the mitochondrial permeability transition pore (mPTP) which inhibits ATP synthesis and thus, drives the cell into apoptosis. This influx activates a cascade of harmful events, including increased production of reactive oxygen species (ROS) and activation of proteases that can damage the cell structure of muscle fibers. 
The lack of the dystrophin protein affects essential components for muscle contraction namely the Disassembled Dystrophin-associated glycoprotein complex (DAPC) which disturbs the normal contraction-relaxation process of the muscle in DMD. Sustained contractions occur due to the high calcium influx causing muscle stiffness and fibrosis, which are known characteristics of DMD. 

Indeed, fibrosis is commonly stimulated in dystrophic muscle cells as a result of the upregulation of several pro-fibrotic transcription factors such as SERPINE1, SCX and GL1. Hence, excessive amounts of collagen and fibronectin are produced, enhancing fibrosis. 

All these events cause chronic inflammation in the muscle cell, attracting pro-inflammatory cytokines, chemokines and other inflammatory mediators. The chronic inflammation in DMD can further perpetuate muscle degeneration, fibrosis, and impaired muscle function.

Acknowledgments: Bria Jackson, Amaia Alvarez van Schie, Otto Rämö, Tuneille Adelaar

How the pathway is wired:
- DMD is converted to DMD (catalysed by DMD)
- DMD inhibits DTNA:SNTB1:SGCA:SSPN:DMD:DAG1 complex (PMID 12787784)
- DMD stimulates SARAF
- DMD stimulates Membrane tear
- DMD stimulates SLN
- DTNA:SNTB1:SGCA:SSPN:DMD:DAG1 complex binds SARAF
- DTNA:SNTB1:SGCA:SSPN:DMD:DAG1 complex stimulates Ca²⁺ (PMID 11917091)
- SARAF stimulates Ca²⁺
- Ca²⁺ stimulates ATP2A1
- ATP2A1 leads to Ca²⁺
- Ca²⁺ stimulates PLA2G2A
- Ca²⁺ stimulates CYBB
- Ca²⁺ stimulates CAPN3
- Ca²⁺ stimulates (MCU, MCUB)
- Ca²⁺ modifies VDAC1:TOMM20:SIGMAR1 complex
- PLA2G2A stimulates [Digestion of cell membrane] (Digestion of cell membrane)
- [Digestion of cell membrane] stimulates [Inflammatory pathways]
- [Inflammatory pathways] inhibits [Muscular regeneration]
- [Inflammatory pathways] stimulates [Autophagy]
- [Muscular regeneration] stimulates [Fibrosis]
- [Fibrosis] stimulates Muscle stiffness
- [Autophagy] stimulates DAMPs
- DAMPs stimulates cell
- cell stimulates IL10
- cell stimulates TGFB1
- TGFB1 stimulates (IL1A, IL6, TNF)
- TGFB1 inhibits NOS2
- (IL1A, IL6, TNF) stimulates NOS2
- NOS2 binds L-Arginine
- L-Arginine is converted to NO
- NO stimulates [Oxidative stress]
- [Oxidative stress] stimulates [Necrosis]
- [Oxidative stress] stimulates [Inflammatory pathways]
- [Inflammatory pathways] stimulates [Fibrosis]
- [Inflammatory pathways] stimulates Fibro-adipogenic progenitors
- Fibro-adipogenic progenitors stimulates [Fibroblast differentiation]
- [Fibroblast differentiation] stimulates [Fibrosis]
- cell stimulates (IL1A, IL6, TNF)
- CYBB stimulates [Apoptosis]
- [Apoptosis] stimulates Loss of mitochondria
- [Apoptosis] stimulates DAMPs
- Loss of mitochondria inhibits ATP
- ATP stimulates [Necrosis]
- [Necrosis] stimulates [Inflammatory pathways]
- CAPN3 stimulates [Proteasome degradation]
- (MCU, MCUB) stimulates [Ca²⁺]mito [mitochondria]
- [Ca²⁺]mito [mitochondria] stimulates CASP9 [mitochondria]
- [Ca²⁺]mito [mitochondria] inhibits [Unfolded protein response]
- [Ca²⁺]mito [mitochondria] stimulates PPIF:VDAC1:SLC25A5 (SLC25A43) complex
- CASP9 [mitochondria] stimulates [Apoptosis]
- [Unfolded protein response] stimulates [Apoptosis]
- PPIF:VDAC1:SLC25A5 (SLC25A43) complex inhibits ATP
- PPIF:VDAC1:SLC25A5 (SLC25A43) complex is converted to ROS
- ROS stimulates [Oxidative stress]
- ROS stimulates Lactate
- [Oxidative stress] stimulates NFKB1
- NFKB1 stimulates [Inflammatory pathway]
- [Inflammatory pathway] stimulates (Proteoglycans, GP2)
- [Inflammatory pathway] stimulates [Inflammatory response]
- (Proteoglycans, GP2) stimulates [Fibrosis]
- Lactate stimulates ROS (PMID 31506428)
- VDAC1:TOMM20:SIGMAR1 complex stimulates [Ca²⁺]mito [mitochondria]
- VDAC1:TOMM20:SIGMAR1 complex stimulates ROS [mitochondria]
- VDAC1:TOMM20:SIGMAR1 complex inhibits HSPA9 [mitochondria]
- ROS [mitochondria] stimulates PPIF:VDAC1:SLC25A5 (SLC25A43) complex
- HSPA9 [mitochondria] stimulates PPIF:VDAC1:SLC25A5 (SLC25A43) complex
- Ca²⁺ modifies TNNI1
- TNNI1 stimulates [Muscle contraction]
- [Muscle contraction] stimulates Sustained muscle contraction
- Sustained muscle contraction stimulates [Necrosis]
- Sustained muscle contraction stimulates Muscle stiffness
- Sustained muscle contraction stimulates [Inflammatory pathways]
- Membrane tear is converted to Loss of membrane integrity
- Membrane tear stimulates Ca²⁺
- Loss of membrane integrity inhibits [mTOR]
- [mTOR] stimulates [Muscular regeneration]
- SLN inhibits ATP2A1
- Ca²⁺ stimulates PLA2G4A
- Ca²⁺ stimulates CAPN3 (PMID 27621596, 26088163, 33897454)
- PLA2G4A catalyses ROS
- PLA2G4A stimulates [Phospholipid membrane digestion]
- ROS stimulates [Autophagy]
- [Phospholipid membrane digestion] stimulates Prostaglandins
- [Phospholipid membrane digestion] stimulates Leukotrienes
- [Phospholipid membrane digestion] stimulates Platelet-activating factor
- Prostaglandins stimulates [Inflammatory pathways]
- Leukotrienes stimulates [Inflammatory pathways]
- Platelet-activating factor stimulates [Inflammatory pathways]
- CAPN3 stimulates [SOCE]
- CAPN3 inhibits NFKBIA (PMID 27621596)
- NFKBIA inhibits NFKB1 (PMID 27621596)
- NFKB1 stimulates [Inflammatory pathways] (PMID 27621596)
- STIM1 stimulates SARAF
- STIM1 stimulates ORAI1
- ORAI1 stimulates SARAF
- TNF stimulates NFKB1
- IL6 stimulates NFKB1
- (CASQ1, TRDN) binds Ca²⁺
- (CASQ1, TRDN) binds RYR1
- Ca²⁺ modifies (ITPR2, ITPR3, ITPR1)
- (ITPR2, ITPR3, ITPR1) is converted to [Ca²⁺]mito [mitochondria]
- (ITPR2, ITPR3, ITPR1) leads to Ca²⁺
- (ITPR2, ITPR3, ITPR1) inhibits [Mitophagy]
- (ITPR2, ITPR3, ITPR1) stimulates PPIF:VDAC1:SLC25A5 (SLC25A43) complex
- Ca²⁺ stimulates CAMK2D
- CAMK2D stimulates (PRKAA1, PRKAA2)
- (PRKAA1, PRKAA2) inhibits [Muscular regeneration]
- [Mitophagy] stimulates [Inflammatory pathway] (PMID 34357020)
- (Cl⁻, H₂O₂) is converted to HOCl (catalysed by MPO [vesicle])
- HOCl leads to HOCl
- HOCl stimulates [Oxidative stress]
- DMD stimulates FKBP1A
- FKBP1A inhibits RYR1
- [Parkin pathway] stimulates [Mitophagy]
- (CACNA1F, CACNA1S, CACNB2, CACNB1, CACNA2D1, CACNG1) stimulates RYR1
- Ang 2 stimulates ROS
- Ang 2 stimulates AGTR1
- AGTR1 stimulates (SMAD2, SMAD3)
- AGTR1 stimulates NOX4
- AGTR1 stimulates [RAS-MAPK pathway]
- (SMAD2, SMAD3) stimulates SMAD4:SMAD2:SMAD3 complex
- (SMAD2, SMAD3) stimulates [RAS-MAPK pathway]
- SMAD4:SMAD2:SMAD3 complex stimulates Fibro-adipogenic progenitors (PMID 31865646)
- SMAD4:SMAD2:SMAD3 complex stimulates SERPINE1 [nucleus]
- SMAD4:SMAD2:SMAD3 complex stimulates SCX [nucleus]
- SERPINE1 [nucleus] inhibits PLAU [nucleus]
- SERPINE1 [nucleus] stimulates (Fibronectin, Collagen)
- PLAU [nucleus] inhibits [Fibrosis]
- (Fibronectin, Collagen) stimulates [Fibrosis]
- SCX [nucleus] stimulates (Fibronectin, Collagen)
- [RAS-MAPK pathway] stimulates (MMP2, MMP9)
- (MMP2, MMP9) stimulates (Fibronectin, Collagen)
- NOX4 stimulates ROS
- ROS stimulates TGFB1 (PMID 36278481)
- TGFB1 stimulates (IL6, IL1B, TNF)
- TGFB1 stimulates TGFBR2:TGFBR1 complex
- TGFB1 inhibits [Inflammatory response]
- TGFB1 stimulates Fibroblast activation
- TGFB1 stimulates CCN2
- (IL6, IL1B, TNF) stimulates [Inflammatory pathway]
- TGFBR2:TGFBR1 complex stimulates (SMAD2, SMAD3)
- TGFBR2:TGFBR1 complex stimulates [RAS-MAPK pathway]
- Fibroblast activation stimulates (Fibronectin, Collagen)
- CCN2 stimulates Fibroblast activation
- GLI1 [nucleus] stimulates Fibro-adipogenic progenitors
- GLI1 [nucleus] stimulates (Fibronectin, Collagen)
- Ca²⁺ is converted to Ca²⁺
- Ca²⁺ leads to Ca²⁺
- Na⁺ leads to Na⁺
- SPP1 stimulates TGFB1
- FGG:FGB:FGA complex stimulates Macrophage
- Macrophage stimulates (MMP2, MMP9)
- Macrophage stimulates TGFB1

Also drawn, without a connecting line: (TRPC3, TRPC1, TRPC6); ELANE [vesicle]; Sodium regulators

Members (75): CASP9, VDAC1, PPIF, ITPR2, RYR1, ITPR3, CYBB, PLA2G2A, MMP2, SARAF, TOMM20, GLI1, MCU, ITPR1, DMD, Proteoglycans, ATP2A1, GP2, TNNI1, CAPN3, TGFB1, MCUB, SLC25A43, MMP9, SIGMAR1, SPP1, HSPA9, TGFBR2, TGFBR1, SMAD4, SMAD2, SMAD3, SERPINE1, SCX, PLAU, IL6, IL1B, NOX4, CCN2, TNF, AGTR1, DTNA, SNTB1, SGCA, SSPN, DAG1, STIM1, ORAI1, CACNA1F, CACNA1S, CACNB2, CACNB1, CACNA2D1, CACNG1, FKBP1A, SLN, IL1A, IL10, NFKB1, NFKBIA, PLA2G4A, TRPC3, TRPC1, TRPC6, CASQ1, TRDN, CAMK2D, PRKAA1, PRKAA2, ELANE, NOS2, MPO, FGG, FGB, FGA

Compounds: Lactate (CHEBI:24996), [Ca²⁺]mito (HMDB0000464), Ca²⁺ (HMDB0000464), ROS (Wikidata Q424361), ATP (CHEBI:30616), Fibronectin (CHEBI:5058), Collagen (CHEBI:3815), Ang 2 (PubChem-compound 172198), Platelet-activating factor (HMDB0062195), Leukotrienes, Prostaglandins, ROS, Na⁺ (HMDB0000588), Cl⁻ (HMDB0000492), NO (HMDB0003378), H₂O₂ (HMDB0003125), HOCl (HMDB0001050), L-Arginine (HMDB0000517)

Linked pathways: Oxidative stress; Unfolded protein response; Fibroblast differentiation; Necrosis; Fibrosis; Apoptosis; Parkin pathway; Mitophagy; Proteasome degradation; Digestion of cell membrane; Muscle contraction; Inflammatory pathway; Inflammatory response; RAS-MAPK pathway; mTOR; Muscular regeneration; SOCE; Phospholipid membrane digestion; Inflammatory pathways; Autophagy
Diagram labels: Disassembled Dystrophin-associated glycoprotein complex (DAPC); Legend; Conversion; Inefficient myofiber repair; Stimulation; Muscle cell; Impaired muscle contraction; Modification; Inhibition; Catalysis; Inflammatory pathway; Sarcoplasmic reticulum; M2 macrophage; M1 macrophage; MAMs; Mitochondria; Neutrophil; mPTP; Mitochondrial dysfunction; L-type calcium channel (LTCC); Nucleus; Fibrinogen; Fibrosis pathway
Notes on components:
- CASP9: "Caspase 9" originally
- PPIF: "CyP-D" originally
- PLA2G2A: "Phospholipase A2" originally
- TOMM20: "TOM" originally
- GLI1: "GL1" originally
- TNNI1: "Troponin" originally
- CAPN3: "Calpain-3" originally
- SIGMAR1: "Sig-1R" originally
- SERPINE1: Also known as plasminogen activator inhibitor-1 PAI-1
- PLAU: Also known as Urokinase-type plasminogen inhibitor (uPA)
- Ang 2: "angiotensin 2 (Ang 2)" Peptide hormone; "Asp-Arg-Val-Tyr-Ile-His-Pro-Phe Angiotensin I is converted to angiotensin II (AII) through removal of two C-terminal residues by the enzyme angiotensin-converting enzyme (ACE), primarily through ACE within the lung (but also present in endothelial cells, kidney epithelial cells, and the brain). Angiotensin II acts on the central nervous system to increase vasopressin production, and also acts on venous and arterial smooth muscle to cause vasoconstriction. Angiotensin II also increases aldosterone secretion; it therefore acts as an endocrine, autocrine/paracrine, and intracrine hormone." Source: "https://en.wikipedia.org/wiki/Angiotensin#Angiotensin_II"
- IL6: In DMD, IL-6 is upregulated due to recurrent activation of the M1 macrophages by DAMPs. When upregulated for prolonged periods of time, the IL-6 will cause chronic inflammation and also reduce the population of the satellite cells that are needed for muscle regeneration.
- DTNA: "Dystrobrevin alpha" originally
- SNTB1: "Syntrophin beta-1" originally
- SGCA: "alpha sarcoglycan" originally
- SSPN: "Sarcospan" originally
- DMD: "Dystrophin" originally
- DAG1: "Dystroglycan 1" originally
- CACNA1F: Voltage-dependent L-type calcium channel subunit alpha-1F
- CACNA1S: Voltage-dependent L-type calcium channel subunit alpha-1S
- CACNB2: Voltage-dependent L-type calcium channel subunit beta-2
- CACNB1: Voltage-dependent L-type calcium channel subunit beta-1. Only isoform 2 is present in skeletal muscles
- CACNA2D1: Voltage-dependent calcium channel subunit alpha-2/delta-1. Only isoform 1 is found in the skeletal muscles
- CACNG1: Voltage-dependent calcium channel subunit gamma-1
- FKBP1A: "Calstabin-1" originally. Often, there is Ca²⁺ leakage from the RyRs in the SR, but this process is limited by calstabin-1. Calstabin-1 is a protein which has a high affinity for RyR, stimulated by the dystrophin. However, due to DMD mutations and thus reduction of dystrophin, the Calstabin-1 no longer binds with such a high affinity to the RyR, thus not blocking the calcium leakage
- SLN: "Sarcolipin" originally
- NFKBIA: "IκBα" in original source
- CAPN3: "Calpain-3" in original source
- Leukotrienes: When leukocytes degrade phospholipid cell membranes, they also break down a type of phospholipid present called arachidonic acid. Break down of this arachidonic acid leads to the release of leukotrines, of which there are a wide variety. It is not yet known which exact leukotrine(s) play a role in the DMD pathophysiology, hence the use of the term "leukotrine" as a whole. Reference: Cuzzo B, Lappin SL. Physiology, Leukotrienes. [Updated 2022 Aug 22]. In: StatPearls [Internet]. Treasure Island (FL): StatPearls Publishing; 2022 Jan-. Available from: https://www.ncbi.nlm.nih.gov/books/NBK526114/
- Prostaglandins: Prostaglandins are released when phospholipid membranes are broken down. Although hundreds of prostaglandins exist which can influence the inflammatory pathways, no specific ones were highlighted with regards to the DMD pathophysiology
- PLA2G4A: "Phospholipase A2" in original source
- ROS: There are three primary reactive oxygen species (ROS) which are prevalent within the mitochondria, including the superoxide anions (O2-), the hydroxyl radicals (OH-) and the hydrogen peroxide (H₂O₂). These three, and possibly more, likely play a role in the DMD pathophysiology, however the exact type of ROS was not mentioned in the papers searched, thus the term ROS is used broadly here
- [Inflammatory pathways]: Although the immune response functions to heal cells and tissues after damage, often when there is chronic inflammation (as is the case in DMD), the immune cells and the cytokines they secrete end up having detrimental effects, such as promoting oxidative stress, autophagy and necrosis.
- TRPC3: Short transient receptor potential channel 3
- TRPC1: Short transient receptor potential channel 1
- TRPC6: Short transient receptor potential channel 6
- Sodium regulators: The increased permeability can also induce Na influx to the cells, allongside Ca influx. THe cells prioritize the efflux of Na, indusing further Ca influx
- TRDN: "Triadin" originally
- CAMK2D: "CaMK2" originally
- ELANE: Neutrophil elastase (NE) is a type of serine protease which promotes the formation of neutrophil extracellular traps (NETs), which themselves function to trap invading microbes but also cuase tissue damage as collateral. Although possibly playing a role in the pathophysiology of DMD, it is not yet confirmed if NETs contribute to the muscle damage
- HOCl: Hypochlorous acid (HOCl) is a type of reactive oxygen species which is produced within neutrophils, and can enter the muscle tissue where it promotes oxidative stress
- NOS2: "iNOS" in original source
- MPO: Myeloperoxidase (MPO) is a potent enzyme which catalyses the production of hypochlorous acid (HOCl) when hydrogen peroxide (H₂O₂) and chloride ions (Cl-) are present within the neutrophil.
Literature for components:
- Lactate: PMID 14617293
- RYR1: PMID 34884796
- [Fibroblast differentiation]: PMID 31865646
- CYBB: PMID 33897454
- PLA2G2A: PMID 7633184
- SARAF: PMID 23426965
- GLI1: PMID 31865646
- ITPR1: PMID 33569379
- ATP2A1: PMID 33822956
- TNNI1: PMID 21130639
- DMD: PMID 34681707
- TGFB1: PMID 34680483, 31108916
- [Muscle contraction]: PMID 21130639
- [Inflammatory pathway]: PMID 24127541
- SPP1: PMID 31108916
- SERPINE1: PMID 24877152, 15841310
- SCX: PMID 31108916
- PLAU: PMID 24877152
- Ang 2: PMID 24877152
- [RAS-MAPK pathway]: PMID 24877152, 33396334
- IL6: PMID 34680483
- IL1B: PMID 34680483
- SMAD2: PMID 24877152
- SMAD3: PMID 24877152
- NOX4: PMID 36278481
- CCN2: PMID 28413459
- TNF: PMID 34680483
- AGTR1: PMID 24877152
- ORAI1: PMID 26088163, 27621596, 33897454
- [mTOR]: PMID 20826549
- [Muscular regeneration]: PMID 20826549, 34680483
- DMD: PMID 33897454, NA
- FKBP1A: PMID 26088163
- SLN: PMID 35044855
- IL1A: PMID 34680483
- IL10: PMID 34680483
- NFKB1: PMID 27621596
- NFKBIA: PMID 27621596
- [SOCE]: PMID NA, 33897454
- CAPN3: PMID 26088163, 27621596, 33897454
- [Phospholipid membrane digestion]: PMID 33897454
- TGFB1: PMID 34680483
- PLA2G4A: PMID 33897454
- [Inflammatory pathways]: PMID 27621596, 33897454
- [Muscular regeneration]: PMID 34680483
- NFKB1: PMID 26798425
- Sodium regulators: PMID 33897454
- Na⁺: PMID 33897454
- Ca²⁺: PMID 33897454
- [Fibrosis]: PMID 25103971
- TRDN: PMID 19451205
- CAMK2D: PMID 20826549, 33897454
- [Oxidative stress]: PMID 34680483
- [Necrosis]: PMID 34680483
- NO: PMID 34680483
- ELANE: PMID 34680483
- HOCl: PMID 34680483
- NOS2: PMID 34680483
- MPO: PMID 34680483
References:
- Ismaeel A et al. (2019) Role of Transforming Growth Factor-β in Skeletal Muscle Fibrosis: A Review. Int J Mol Sci. PMID 31108916
- Harisseh R et al. (2013) Involvement of TRPV2 and SOCE in calcium influx disorder in DMD primary human myotubes with a specific contribution of α1-syntrophin and PLC/PKC in SOCE regulation. Am J Physiol Cell Physiol. PMID 23426965
- Mareedu S et al. (2021) Abnormal Calcium Handling in Duchenne Muscular Dystrophy: Mechanisms and Potential Therapies. Front Physiol. PMID 33897454
- Kharraz Y et al. (2014) Understanding the process of fibrosis in Duchenne muscular dystrophy. Biomed Res Int. PMID 24877152
- Burr AR et al. (2015) Genetic evidence in the mouse solidifies the calcium hypothesis of myofiber death in muscular dystrophy. Cell Death Differ. PMID 26088163
- Knollmann BC (2009) New roles of calsequestrin andtriadin in cardiac muscle. J Physiol. PMID 19451205
- Hammers DW (2022) NOX4 inhibition promotes the remodeling of dystrophic muscle. JCI Insight. PMID 36278481
- Reid AL et al. (2021) The Interplay of Mitophagy and Inflammation in Duchenne Muscular Dystrophy. Life (Basel). PMID 34357020
- Shkrob MA et al. (2012) Pathways Disturbed in Duchenne Muscular Dystrophy Doi: 10.2174/978160805437411201010104. PMID NA
- Choi MH et al. (2016) Oxidative Stress-Mediated Skeletal Muscle Degeneration: Molecules, Mechanisms, and Therapies. Oxid Med Cell Longev. PMID 26798425
- Trabold O et al. (2003) Lactate and oxygen constitute a fundamental regulatory mechanism in wound healing. Wound Repair Regen. PMID 14617293
- Blake DJ et al. (2002) Function and genetics of dystrophin and dystrophin-related proteins in muscle. Physiol Rev. PMID 11917091
- Lugrin J et al. (2014) The role of oxidative stress during inflammatory processes. Biol Chem. PMID 24127541
- Lindahl M et al. (1995) Phospholipase A2 activity in dystrophinopathies. Neuromuscul Disord. PMID 7633184
- Song Y et al. (2017) Expression levels of TGF-β1 and CTGF are associated with the severity of Duchenne muscular dystrophy. Exp Ther Med. PMID 28413459
- Björn C Knollmann (2009) New roles of calsequestrin and triadin in cardiac muscle . PMID 19451205
- Dalkilic I et al. (2003) Muscular dystrophies: genes to pathogenesis. Curr Opin Genet Dev. PMID 12787784
- Rodriguez-Gonzalez M et al. (2020) Role of the Renin-Angiotensin-Aldosterone System in Dystrophin-Deficient Cardiomyopathy. Int J Mol Sci. PMID 33396334
- Driscoll KE (1994) Macrophage inflammatory proteins: biology and role in pulmonary inflammation. Exp Lung Res. PMID 7882902
- Shkrob MA et al. (2012) Pathways Disturbed in Duchenne Muscular Dystrophy 10.2174/978160805437411201010104. PMID NA
- Lacourpaille L et al. (2014) New insights on contraction efficiency in patients with Duchenne muscular dystrophy. J Appl Physiol (1985). PMID 25103971
- Chen X et al. (2009) Role of matrix metalloproteinases in skeletal muscle: migration, differentiation, regeneration and fibrosis. Cell Adh Migr. PMID 19667757
- Moratal C et al. (2019) Control of Muscle Fibro-Adipogenic Progenitors by Myogenic Lineage is Altered in Aging and Duchenne Muscular Dystrophy. Cell Physiol Biochem. PMID 31865646
- Nogami K et al. (2021) Pharmacological activation of SERCA ameliorates dystrophic phenotypes in dystrophin-deficient mdx mice. Hum Mol Genet. PMID 33822956
- Nagamine Y et al. (2005) Transcriptional and posttranscriptional regulation of the plasminogen activator system. Thromb Haemost. PMID 15841310
- Shkrob MA et al. (2012) Pathways Disturbed in Duchenne Muscular Dystrophy From Knowledge Networks to Biological Models. PMID NA
- Miyatake S et al. (2016) Anti-inflammatory drugs for Duchenne muscular dystrophy: focus on skeletal muscle-releasing factors. Drug Des Devel Ther. PMID 27621596
- Angebault C et al. (2020) Metformin Reverses the Enhanced Myocardial SR/ER-Mitochondria Interaction and Impaired Complex I-Driven Respiration in Dystrophin-Deficient Mice. Front Cell Dev Biol. PMID 33569379
- Klingler W et al. (2012) The role of fibrosis in Duchenne muscular dystrophy. Acta Myol. PMID 23620650
- Meyer P et al. (2021) Skeletal Ryanodine Receptors Are Involved in Impaired Myogenic Differentiation in Duchenne Muscular Dystrophy Patients. Int J Mol Sci. PMID 34884796
- Chambers PJ et al. (2022) Role of SERCA and sarcolipin in adaptive muscle remodeling. Am J Physiol Cell Physiol. PMID 35044855
- Tulangekar A et al. (2021) Inflammation in Duchenne Muscular Dystrophy-Exploring the Role of Neutrophils in Muscle Damage and Regeneration. Biomedicines. PMID 34680483
- Budzinska M et al. (2021) The role of mitochondria in Duchenne muscular dystrophy. J Physiol Pharmacol. PMID 34374652
- Tauffenberger A et al. (2019) Lactate and pyruvate promote oxidative stress resistance through hormetic ROS signaling. Cell Death Dis. PMID 31506428
- Harr MW et al. (2010) Apoptosis and autophagy: decoding calcium signals that mediate life or death. Cold Spring Harb Perspect Biol. PMID 20826549
- Dubinin MV et al. (2020) Transport of Ca(2+) and Ca(2+)-dependent permeability transition in heart mitochondria in the early stages of Duchenne muscular dystrophy. Biochim Biophys Acta Bioenerg. PMID 32569663
- Zabłocka B et al. (2021) Disrupted Calcium Homeostasis in Duchenne Muscular Dystrophy: A Common Mechanism behind Diverse Consequences. Int J Mol Sci. PMID 34681707
- Kasza KE et al. (2011) Dynamics and regulation of contractile actin-myosin networks in morphogenesis. Curr Opin Cell Biol. PMID 21130639